Erbb2
Organism: Rattus norvegicus (translated from human by orthology)
Identifier: F7F923

Regulation collected from pathway and interaction resources:
Erbb2 activates (majority of sources) or inhibits Erbb2 [BioGRID, CancerCellMap, DIP, HINT, HPRD, HPRD-phos, IntAct, Kinexus, Lit-BM-17, NetPath, PhosphoSite, SIGNOR, SPIKE, dbPTM, iPTMnet, phosphoELM; PMID 19077306, 7907421, 11331299, 17148612, 21203579, 22733765, 11526509, 15093539, 16843263, 18178548, 21454582, 21480528, 21680730, 22003817, 24095059, 25315821, 25633808, 26585403, 29063258, 30898150, 35149586, 8665853, 8816440, 11500516, 12354693, 1706616, 17389395, 17426253, 10372802, 19650109, 21255571, 23436906, 11940572, 15156151, 15695410, 16729043, 17081983, 14576349, 19060928, 10744756, 18945363, 10910043, 11157014, 11238891, 12386815, 12551896, 12748185, 17030621, 17525746, 18332126, 19239686, 19525980, 21840311, 27134172, 27345410, 28639750, 9516479, 9637788, 17554007]
Egfr activates Erbb2 [BEL-Large-Corpus, BioGRID, Cellinker, Cui2007, HINT, HPRD, HPRD-phos, IntAct, KEGG, Li2012, Lit-BM-17, NetPath, PhosphoPoint, PhosphoSite, RLIMS-P, SIGNOR, SPIKE, Wang, iPTMnet, phosphoELM; PMID 16207817, 21044682, 20471394, 10572067, 11526509, 15657067, 16516204, 16843263, 17148612, 21203579, 21278786, 23866081, 24189400, 25315821, 30898150, 36781849, 9461599, 11500516, 12354693, 1706616, 17389395, 17426253, 11500850, 19650109, 23436906, 24557338, 25241761, 17081983, 11408594, 17307140, 17486068, 18803307, 19060928, 20211985, 10233167, 15951569, 24355130, 11279155, 12648464, 16713569]
Hsp90aa1 (Heat shock protein HSP 90-alpha) acts on Erbb2 [BioGRID, CellTalkDB, Cellinker, HINT, HPRD, IntAct, Lit-BM-17, Reactome; PMID 11071886, 16144943, 18655187, 32196115, 15632176, 23995768, 24658140, 20558745, 25036637, 12006493, 17239458, 20159553, 21503962, 22315411, 22939624, 24189400, 26804907]
Prkca inhibits Erbb2 [ACSN, Kinexus, PhosphoSite, iPTMnet, phosphoELM; PMID 11313945, 11447289, 11940581, 12040186, 12845332, 14585353, 15567848, 16488589, 17496910, 19568798, 19615955, 21386996, 6321473, 8321321, 9855018]
Prkcb (Protein kinase C beta type) inhibits Erbb2 [ACSN, NetworKIN; PMID 11313945, 11447289, 11940581, 12040186, 12845332, 14585353, 15567848, 16488589, 17496910, 19568798, 19615955, 21386996, 6321473, 8321321, 17570479]
Grb7 acts on Erbb2 [BioGRID, Cellinker, DOMINO, ELM, HINT, HPRD, IntAct, LMPID, Lit-BM-17, SPIKE, Wang; PMID 9079677, 11809769, 16273093, 11500516, 12975581, 15930003, 12061724, 22702899, 22973453, 7907978, 17875712, 12853971]
A6I5C4 acts on Erbb2 [Cellinker, DOMINO, HINT, HPRD, IntAct, Lit-BM-17, NetPath, SPIKE; PMID 15632176, 16273093, 16843263, 21075308, 22973453, 1351056, 9756944, 11331299, 15680399, 17145710]
Src (Proto-oncogene tyrosine-protein kinase Src) activates Erbb2 [Cellinker, HINT, HPRD, IntAct, PhosphoSite, REACH, SIGNOR, Sparser, Wang; PMID 22279592, 11940572, 19372587, 21075308, 22973453, 7797556, 7542762, 11250711, 30884851, 26114632]
A0A8I6GI01 inhibits Erbb2 [DOMINO, HINT, HPRD, IntAct, Lit-BM-17, SIGNOR, SPIKE, Wang; PMID 16273093, 22973453, 28065597, 16729043, 35512704, 9756944, 32024694]
Nrg1 activates Erbb2 [CellTalkDB, DLRP, Fantom5, HPMR, REACH, Ramilowski2015, SIGNOR, SPIKE, SignaLink3, Wang, cellsignal.com, connectomeDB2020, iTALK; PMID 1350381, 751, 19293191, 7514177, 14737100, 23331499, 9275162]
Cbl inhibits Erbb2 [ACSN, HINT, REACH, SIGNOR; PMID 10514377, 17635922, 12574167, 25081058, 25102001, 20332299]
Fos (Protein c-Fos) acts on Erbb2 [ACSN; PMID 11274345, 12738796, 16393692, 17439715, 18039929, 8545107]
Egf activates Erbb2 [CellCall, CellTalkDB, EMBRACE, Fantom5, HPRD, KEGG, Ramilowski2015, Reactome, SIGNOR, STRING, SignaLink3, Sparser, Wang, connectomeDB2020, iTALK; PMID 12093292, 15748904, 34025398, 11279155, 23331499]
Hsp90ab1 (Heat shock protein HSP 90-beta) acts on Erbb2 [Cellinker, HINT, IntAct, Lit-BM-17; PMID 15632176, 20650008, 36279628, 22939624, 24189400]
Lrig1 activates (majority of sources) or inhibits Erbb2 [HINT, IntAct, SIGNOR, SignaLink3; PMID 15282549, 15345710, 23723069, 16123311, 23331499]
Stub1 (E3 ubiquitin-protein ligase CHIP) inhibits Erbb2 [Cellinker, HINT, HPRD, SIGNOR; PMID 21710689, 12239347, 12574167, 17239458, 17875712]
Errfi1 (ERBB receptor feedback inhibitor 1) inhibits Erbb2 [HPRD, IntAct, Lit-BM-17, SIGNOR; PMID 11003669, 25640309, 24189400, 18046415]
Ptk2 acts on Erbb2 [HPRD, Lit-BM-17, PhosphoPoint, SPIKE; PMID 11807823, 12600989, 25241761, 16713569]
A6ID14 acts on Erbb2 [DOMINO, HINT, PhosphoPoint, SPIKE; PMID 16273093, 19275932, 22973453]
Abl1 acts on Erbb2 [DOMINO, HINT, PhosphoPoint, SPIKE; PMID 16273093, 19275932, 22973453]
Acp3 (Prostatic acid phosphatase) acts on Erbb2 [DEPOD, HPRD, HPRD-phos; PMID 11067847, 9705354, 10851066]
Btc acts on Erbb2 [CellTalkDB, Fantom5, HPRD, REACH, Ramilowski2015, Reactome, Sparser, cellsignal.com, connectomeDB2020, iTALK; PMID 9662041, 15163624, 24440602]
Cdc37 acts on Erbb2 [Cellinker, IntAct, Lit-BM-17; PMID 15632176, 25036637, 24189400]
Fyn acts on Erbb2 [Lit-BM-17, PhosphoSite, REACH; PMID 24815698, 16785428, 21499296]
Prkg2 (cGMP-dependent protein kinase 2) acts on Erbb2 [PhosphoSite, iPTMnet; PMID 26676300, 8702975, 9855018]
Areg (Amphiregulin) activates Erbb2 [SIGNOR, SignaLink3; PMID 7679104, 23331499]
Blk acts on Erbb2 [DOMINO, HINT, PhosphoPoint, SPIKE; PMID 16273093, 22973453]
Cdk5 (Cyclin-dependent kinase 5) activates Erbb2 [SIGNOR, Sparser, iPTMnet; PMID 12824184, 26509276]
Efnb1 acts on Erbb2 [CellTalkDB, Cellinker, EMBRACE, Fantom5, HINT, ICELLNET, IntAct, Ramilowski2015, STRING, connectomeDB2020, iTALK; PMID 22279592, 33961781]
Fer (Tyrosine-protein kinase Fer) acts on Erbb2 [DOMINO, HINT, PhosphoPoint, SPIKE; PMID 16273093, 22973453]
Fgr (Tyrosine-protein kinase Fgr) acts on Erbb2 [DOMINO, HINT, PhosphoPoint, SPIKE; PMID 16273093, 22973453]
Hbegf (Proheparin-binding EGF-like growth factor) acts on Erbb2 [CellPhoneDB, CellTalkDB, EMBRACE, Fantom5, ICELLNET, Ramilowski2015, Reactome, STRING, connectomeDB2020, iTALK; PMID 12958167, 12621152]
Hsp90b1 (Endoplasmin) acts on Erbb2 [BioGRID, CellTalkDB, Fantom5, HPRD, iTALK; PMID 8617772, 32196115]
Il6st acts on Erbb2 [Cellinker, HPRD, NetPath, SPIKE, Wang; PMID 11821958, 9590694]
Jak2 (Tyrosine-protein kinase JAK2) activates Erbb2 [HPRD, SIGNOR; PMID 11940572, 10938266]
Mapk3 (Mitogen-activated protein kinase 3) acts on Erbb2 [PhosphoSite; PMID 28632938, 30115691]
Prkaca activates Erbb2 [Kinexus, NCI-PID, PhosphoSite, SIGNOR, Wang, iPTMnet, phosphoELM; PMID 9855018, 18799465]
Ptpn18 inhibits Erbb2 [HINT, HPRD, Lit-BM-17, Reactome, SIGNOR; PMID 25081058, 14660651]
Ptprg activates Erbb2 [SIGNOR, SPIKE; PMID 25624455, 19167335]
Tgfa (Protransforming growth factor alpha) activates Erbb2 [CellCall, CellTalkDB, EMBRACE, Fantom5, HPRD, ICELLNET, KEGG, REACH, Ramilowski2015, SPIKE, STRING, Wang, connectomeDB2020, iTALK; PMID 10918572, 16843263]
Uba52l1 acts on Erbb2 [Fantom5, HINT, Reactome, iTALK; PMID 19218427, 19933325]
A0A0G2K4S5 activates Erbb2 [CellTalkDB, Fantom5, HINT, HPRD, Ramilowski2015, STRING, Wang, connectomeDB2020, iTALK; PMID 10593938]
A0A8I6A2T9 acts on Erbb2 [HPRD, PhosphoPoint; PMID 9774445]
A0A8J8XB15 activates Erbb2 [CellTalkDB, Fantom5, HINT, HPRD, Ramilowski2015, STRING, Wang, connectomeDB2020, iTALK; PMID 10593938]
A0A8J8YPS9 activates Erbb2 [CellTalkDB, Fantom5, HINT, HPRD, Ramilowski2015, STRING, Wang, connectomeDB2020, iTALK; PMID 10593938]
A6HSQ5 acts on Erbb2 [HPRD, PDZBase; PMID 11278603]
A6IIC6 acts on Erbb2 [Cellinker; PMID 20010870]
A6KA19 activates Erbb2 [CA1, Cui2007, Wang; PMID 6328316]
Adam10 activates Erbb2 [SIGNOR; PMID 26284334]
Bdnf (Neurotrophic factor BDNF precursor form) acts on Erbb2 [CellCall, Cellinker; PMID 28446206]
Camk2a acts on Erbb2 [Kinexus, PhosphoPoint, PhosphoSite, iPTMnet, phosphoELM; PMID 8700533]
Dnaja3 acts on Erbb2 [Cellinker; PMID 21710689]
Dusp3 inhibits Erbb2 [DEPOD, SIGNOR; PMID 21262974]
E9PTZ9 activates Erbb2 [CellTalkDB, Fantom5, HINT, HPRD, Ramilowski2015, STRING, Wang, connectomeDB2020, iTALK; PMID 10593938]
Elavl1 (ELAV-like protein 1) activates Erbb2 [SPIKE; PMID 18644987]
Ereg (Proepiregulin) acts on Erbb2 [CellCall, CellTalkDB, Fantom5, Reactome, STRING, iTALK; PMID 32196115]
Etv5 acts on Erbb2 [Cellinker; PMID 27029001]
F1LQF2 activates Erbb2 [CellTalkDB, Fantom5, HINT, HPRD, Ramilowski2015, STRING, Wang, connectomeDB2020, iTALK; PMID 10593938]
Hrg acts on Erbb2 [CellTalkDB; PMID 10559227]
Hrgl1 acts on Erbb2 [CellTalkDB; PMID 10559227]
L1cam acts on Erbb2 [CellTalkDB, Fantom5, Ramilowski2015, STRING, connectomeDB2020, iTALK; PMID 22815787]
Met acts on Erbb2 [Cellinker; PMID 28536399]
Ngf (Beta-nerve growth factor) acts on Erbb2 [CellCall, Cellinker; PMID 12181354]
Nrg2 acts on Erbb2 [CellTalkDB, Fantom5, Reactome, STRING, cellsignal.com, iTALK; PMID 32196115]
Nrg3 acts on Erbb2 [CellTalkDB, cellsignal.com; PMID 9772300]
Nrg4 acts on Erbb2 [CellTalkDB, EMBRACE, Fantom5, Reactome, STRING, iTALK; PMID 32196115]
Pepd acts on Erbb2 [Cellinker; PMID 24810047]
Plxnb1 acts on Erbb2 [Cellinker; PMID 15210733]
Ptpn13 inhibits Erbb2 [SIGNOR, Wang; PMID 19734941]
Ptpn9 (Tyrosine-protein phosphatase non-receptor type 9) inhibits Erbb2 [DEPOD, SIGNOR; PMID 20335174]
Ptpro inhibits Erbb2 [Cellinker, SIGNOR; PMID 27345410]
RT1-A2 activates Erbb2 [CellTalkDB, Fantom5, HINT, HPRD, Ramilowski2015, STRING, Wang, connectomeDB2020, iTALK; PMID 10593938]
RT1-CE11 activates Erbb2 [CellTalkDB, Fantom5, HINT, HPRD, Ramilowski2015, STRING, Wang, connectomeDB2020, iTALK; PMID 10593938]
S100a4 (Protein S100-A4) acts on Erbb2 [CellTalkDB; PMID 30083275]
Sema4d acts on Erbb2 [CellTalkDB, EMBRACE, Fantom5, REACH, RLIMS-P, Ramilowski2015, Reactome, STRING, connectomeDB2020, iTALK; PMID 15210733]
Ubb acts on Erbb2 [HPRD, Reactome; PMID 12239347]
Signalling regulators without a cited paper, each activates Erbb2: A0A0G2K8Y8, A0A8I6G4B8, A6KSD2, Adam17, Cxcr4, Foxm1, Gp2, Igf1, Ins1, Pdgfb, Pdgfc, Pdgfd, Pgf, Tfap2a, Tgfb1, Vegfa, Vegfb, Vegfc, Vegfd [Wang]; Hgf [CellCall, Wang]
Signalling regulators without a cited paper, each inhibits Erbb2: A0A8I6A2Z2, Etv4, Foxp3, Ifng, Max, Myc, Sod2 [Wang]
Signalling regulators without a cited paper, each acts on Erbb2: A0A8J8XNH3, Mapk1 [PhosphoSite]; A6JXF6, A6JXH6 [PhosphoPoint]; Prkaa1 [PhosphoSite, iPTMnet]; Rps27a, Ubc [Reactome]
Tfap2a induces transcription of Erbb2 [ARACNe-GTEx, ExTRI, NTNU.Curated, RegNetwork, TFactS, TRED, TRRUST, DoRothEA confidence A; PMID 10645007, 10698518, 11485026, 12942124, 15870067, 16108032, 18177484, 18218085, 19906305, 22577344, 7846046, 9850080]
Etv4 represses transcription of Erbb2 [ExTRI, GEREDB, JASPAR, NTNU.Curated, ReMap, RegNetwork, TRED, TRRUST, DoRothEA confidence A; PMID 10655108, 11175365, 11774202, 15235125, 15461591, 16406575, 16632435, 16786139, 17168666, 18409049, 7914192]
Tfap2c induces transcription of Erbb2 [ExTRI, GEREDB, NTNU.Curated, PAZAR, TRRUST, DoRothEA confidence A; PMID 10645007, 11485026, 18218085, 19906305, 20629094]
A0A0G2JSI8 induces transcription of Erbb2 [ExTRI, TRRUST, DoRothEA confidence D; PMID 15833875, 19318561, 21613411, 21741601]
Ybx1 induces transcription of Erbb2 [ExTRI, TRRUST, DoRothEA confidence D; PMID 16651443, 19648825, 20838384]
Ybx1l1 induces transcription of Erbb2 [ExTRI, TRRUST, DoRothEA confidence D; PMID 16651443, 19648825, 20838384]
Yy1 induces transcription of Erbb2 [ExTRI, GEREDB, NTNU.Curated, TFactS, TRRUST, DoRothEA confidence A; PMID 15870067, 18218085, 19435870]
A0A8I5ZY95 induces transcription of Erbb2 [ExTRI, RegNetwork, TRED, TRRUST, DoRothEA confidence A; PMID 2577338, 7721862]
A6HTZ6 induces transcription of Erbb2 [ExTRI, TRRUST, DoRothEA confidence D; PMID 11175365, 7914192]
A6JHG7 represses transcription of Erbb2 [ExTRI, NTNU.Curated, TRRUST, DoRothEA confidence D; PMID 10991938, 19005469]
Jun (Transcription factor Jun) induces transcription of Erbb2 [ExTRI, GEREDB, NTNU.Curated; PMID 16786139, 21384344]
Ncoa3 induces transcription of Erbb2 [ExTRI, TRRUST, DoRothEA confidence D; PMID 10991938, 19005469]
Pa2g4 (Proliferation-associated protein 2G4) represses transcription of Erbb2 [NTNU.Curated; PMID 20379846, 23242156]
Pgr represses transcription of Erbb2 [GEREDB, TRRUST, DoRothEA confidence D; PMID 15917412, 18483177]
Sp1 (Transcription factor Sp1) induces transcription of Erbb2 [ExTRI, TRRUST, DoRothEA confidence D; PMID 12802284, 22553354]
Tfap2b induces transcription of Erbb2 [ExTRI, GEREDB, NTNU.Curated, TRRUST, DoRothEA confidence D; PMID 10645007, 11485026]
A0A8I6A4D7 induces transcription of Erbb2 [SIGNOR; PMID 16554461]
A6JL60 induces transcription of Erbb2 [JASPAR, TRRUST, DoRothEA confidence C; PMID 7914192]
A6KC47 induces transcription of Erbb2 [GEREDB, TRRUST, DoRothEA confidence D; PMID 10765127]
A6KCI3 induces transcription of Erbb2 [RegNetwork, TRED, TRRUST, DoRothEA confidence A; PMID 10698518]
A6KFI3 regulates transcription of Erbb2 [TRRUST; PMID 22899247]
Atf7 induces transcription of Erbb2 [TRRUST, DoRothEA confidence D; PMID 10698518]
Creb1 (Cyclic AMP-responsive element-binding protein 1) induces transcription of Erbb2 [RegNetwork, TRED, TRRUST, DoRothEA confidence A; PMID 10698518]
Dennd4a represses transcription of Erbb2 [TRRUST; PMID 23421821]
Elk1 (ETS domain-containing protein Elk-1) induces transcription of Erbb2 [JASPAR, RegNetwork, TRED, TRRUST, DoRothEA confidence A; PMID 7914192]
Ep300 induces transcription of Erbb2 [TRRUST; PMID 9045619]
Ets1 induces transcription of Erbb2 [ExTRI, NTNU.Curated, RegNetwork, TRED, DoRothEA confidence D; PMID 15461591]
Etv1 induces transcription of Erbb2 [ExTRI, NTNU.Curated; PMID 12112028]
Foxm1 induces transcription of Erbb2 [ExTRI, GEREDB, NTNU.Curated; PMID 18254960]
Foxp3 represses transcription of Erbb2 [ExTRI, NTNU.Curated, TRRUST, DoRothEA confidence D; PMID 17570480]
Gata4 (Transcription factor GATA-4) represses transcription of Erbb2 [DoRothEA-A, ExTRI, HTRI, HTRIdb, TRRUST, DoRothEA confidence A; PMID 19276186]
Jund (Transcription factor JunD) induces transcription of Erbb2 [TRRUST, DoRothEA confidence D; PMID 10698518]
Notch1 (Neurogenic locus notch homolog protein 1) induces transcription of Erbb2 [KEGG, SIGNOR; PMID 16554461]
Pura induces transcription of Erbb2 [ExTRI, TRRUST, DoRothEA confidence D; PMID 22899247]
Sp3 induces transcription of Erbb2 [TRRUST, DoRothEA confidence D; PMID 22553354]
Sp4 induces transcription of Erbb2 [ReMap, TRRUST, DoRothEA confidence A; PMID 22553354]
Xrcc6 regulates transcription of Erbb2 [TRRUST; PMID 22899247]
Binding partners, no direction known: A6I8E5 [HPRD, SPIKE; PMID 10805725, 17145710]; A6JCC7 [InnateDB, IntAct; PMID 21724847]; A6KM34 [HINT, IntAct, Lit-BM-17; PMID 18719096, 22973453, 20700126]; Cd44 [HINT, KEGG; PMID 17092940]; Dlg2 [CA1, Cui2007, Wang; PMID 10725395]; Ezr [HINT, Lit-BM-17; PMID 24658140, 27029001]; Hes1 [KEGG]; Itga6 [NetPath, Wang; PMID 11331299]; Osmr [BioGRID, Lit-BM-17; PMID 11821958, 25241761]; Rabgap1l [KEGG]; Sh2d5 [DOMINO, SPIKE; PMID 16273093]